Aliarcobacter lanthieri BNI-3132

Carbohydrate-active enzymes of this genome, by CAZy family (locus or protein name [GenBank protein]).
Taxonomy ID: 1355374
Lineage: cellular organisms; Bacteria; Pseudomonadati; Campylobacterota; Epsilonproteobacteria; Campylobacterales; Arcobacteraceae; Aliarcobacter
Glycoside Hydrolases (GH) in 7 proteins; GlycosylTransferases (GT) in 18 proteins; Polysaccharide Lyases (PL) in 1 proteins; Carbohydrate Esterases (CE) in 1 proteins; Carbohydrate-Binding Modules (CBM) in 1 proteins

GH3 (1): ACNSOP_09310 [XPJ59383.1]
GH17 (1): ACNSOP_10880 [XPJ59685.1]
GH17+GT2 (1): ACNSOP_08525 [XPJ59230.1]
GH23 (2): ACNSOP_09260 [XPJ59374.1]; ACNSOP_10285 [XPJ59569.1]
GH23+CBM50 (1): ACNSOP_11205 [XPJ59748.1]
GH102 (1): ACNSOP_03015 [XPJ60306.1]
GT2 (4): ACNSOP_01360 [XPJ60008.1]; ACNSOP_01365 [XPJ60009.1]; ACNSOP_01340 [XPJ60004.1]; ACNSOP_01375 [XPJ60011.1]
GT4 (3): ACNSOP_08360 [XPJ59197.1]; ACNSOP_01295 (fragment) [XPJ59996.1]; ACNSOP_01355 [XPJ60007.1]
GT9 (4): ACNSOP_01420 (WaaC) [XPJ60785.1]; ACNSOP_01335 (fragment) [XPJ60003.1]; ACNSOP_01330 (fragment) [XPJ60784.1]; ACNSOP_01320 [XPJ60001.1]
GT28 (1): ACNSOP_01735 [XPJ60066.1]
GT30 (1): ACNSOP_02065 (WaaA) [XPJ60127.1]
GT51 (1): ACNSOP_01700 [XPJ60059.1]
GT119 (2): ACNSOP_10665 [XPJ59643.1]; ACNSOP_01740 [XPJ60067.1]
GT121 (1): ACNSOP_01370 [XPJ60010.1]
PL12 (1): ACNSOP_08355 (fragment) [XPJ59196.1]
CE11 (1): ACNSOP_02565 (LpxC) (fragment) [XPJ60221.1]